# RNA processing > pre-tRNA splicing > pre-tRNA splicing endonuclease complex > chaperone component *(SEN54)

Organism: Solanum tuberosum
Source: MapMan bin assignment (Mercator4 v7, UniTato)

Genes assigned to this bin (5):
- PGSC0003DMG400013536
- Soltu.DM.03G012900
- Soltu.DM.03G012910
- Soltu.DM.03G012980
- Soltu.DM.10G028120

Identifier: 15.3.1.2
Parent bin: RNA processing > pre-tRNA splicing > pre-tRNA splicing endonuclease complex
